Exchange and demand reactions in Yarrowia lipolytica CLIB122
Subsystem of eciYali (ecModels, model), a genome-scale metabolic model of Yarrowia lipolytica CLIB122. It holds 319 reactions.

Boundary reactions, extracellular, leaves the system: (1-3)-beta-D-glucan; (R)-carnitine; (R)-lactate; (R)-mevalonate; (R)-pantothenate; (S)-3-methyl-2-oxopentanoate; (S)-lactate; (S)-malate; 1-(sn-glycero-3-phospho)-1D-myo-inositol; 1-acylglycerophosphocholine; 2'-deoxyuridine; 2-isopropylmalate; 2-methylbutanal; 2-methylbutanol; 2-oxoglutarate; 2-phenylethanol; 3-methylbutanal; 4-aminobenzoate; 5-aminolevulinate; 5-formyltetrahydrofolic acid; 7,8-diaminononanoate; 8-amino-7-oxononanoate; 9H-xanthine; acetaldehyde; acetate; adenine; adenosine 3',5'-bismonophosphate; adenosine; allantoate; allantoin; trehalose; alpha-D-glucosamine 6-phosphate; ammonium; bicarbonate; biotin; carbon dioxide; choline; citrate; cytidine; cytosine; D-arabinose; D-fructose; D-galactose; D-glucitol; D-mannose; D-ribose; D-xylose; decanoate; deoxycytidine; dTTP; episterol; ergosterol; ethanol; ethanolamine; ethyl acetate; fecosterol; FMN; folate; formate; fumarate; gamma-aminobutyrate; glutathione disulfide; glutathione; glycerol; L-glycine; glycolaldehyde; glyoxylate; guanine; guanosine; H+; hexadecanal; hypoxanthine; indol-3-ylacetaldehyde; inosine; iron; isoamyl acetate; isoamylol; isobutanol; isobutyl acetate; isobutyraldehyde; L-alanine; L-arabinitol; L-arabinose; L-arginine; L-asparagine; L-aspartate; L-cysteine; L-glucitol; L-glutamate; L-glutamine; L-histidine; L-homoserine; L-isoleucine; L-leucine; L-lysine; L-methionine; L-phenylalanine; L-proline; L-serine; L-sorbose; L-threonine; L-tryptophan; L-tyrosine; L-valine; lanosterol; laurate; maltose; myo-inositol; nicotinate; NMN; octanoate; ornithine; oxaloacetate; palmitate; palmitoleate; phenylacetaldehyde; phosphate; potassium; putrescine; pyridoxine; pyruvate; riboflavin; S-adenosyl-L-methionine; S-methyl-L-methionine; sn-glycero-3-phosphocholine; sodium; spermidine; spermine; stearate; succinate; sucrose; sulphate; sulphite; taurine; TDP; thiamine; TMP; thymidine; tryptophol; uracil; urea; uridine; H2O; xanthosine; xylitol; zymosterol; 14-demethyllanosterol; ergosta-5,7,22,24(28)-tetraen-3beta-ol; butyrate; hexanoate.

Boundary reactions, extracellular, leaves the system: oleate; myristate; raffinose; melibiose; isocitrate; erythritol; D-mannitol.

Boundary reactions, extracellular, closed by default: D-glucose; oxygen.

Boundary reactions, cytoplasm, leaves the system: biomass.

Boundary reactions, extracellular, enters the system: (1-3)-beta-D-glucan; (R)-carnitine; (R)-lactate; (R)-mevalonate; (R)-pantothenate; (S)-3-methyl-2-oxopentanoate; (S)-lactate; (S)-malate; 1-(sn-glycero-3-phospho)-1D-myo-inositol; 1-acylglycerophosphocholine; 2'-deoxyuridine; 2-isopropylmalate; 2-methylbutanal; 2-methylbutanol; 2-oxoglutarate; 2-phenylethanol; 3-methylbutanal; 4-aminobenzoate; 5-aminolevulinate; 5-formyltetrahydrofolic acid; 7,8-diaminononanoate; 8-amino-7-oxononanoate; 9H-xanthine; acetaldehyde; acetate; adenine; adenosine 3',5'-bismonophosphate; adenosine; allantoate; allantoin; trehalose; alpha-D-glucosamine 6-phosphate; ammonium; bicarbonate; biotin; carbon dioxide; choline; citrate; cytidine; cytosine; D-arabinose; D-fructose; D-galactose; D-glucitol; D-glucose; D-mannose; D-ribose; D-xylose; decanoate; deoxycytidine; dTTP; episterol; ergosterol; ethanol; ethanolamine; ethyl acetate; fecosterol; FMN; folate; formate; fumarate; gamma-aminobutyrate; glutathione disulfide; glutathione; glycerol; L-glycine; glycolaldehyde; glyoxylate; guanine; guanosine; H+; hexadecanal; hypoxanthine; indol-3-ylacetaldehyde; inosine; iron; isoamyl acetate; isoamylol; isobutanol; isobutyl acetate; isobutyraldehyde; L-alanine; L-arabinitol; L-arabinose; L-arginine; L-asparagine; L-aspartate; L-cysteine; L-glucitol; L-glutamate; L-glutamine; L-histidine; L-homoserine; L-isoleucine; L-leucine; L-lysine; L-methionine; L-phenylalanine; L-proline; L-serine; L-sorbose; L-threonine; L-tryptophan; L-tyrosine; L-valine; lanosterol; laurate; maltose; myo-inositol; nicotinate; NMN; octanoate; ornithine; oxaloacetate; oxygen; palmitate; palmitoleate; phenylacetaldehyde; phosphate; potassium; putrescine; pyridoxine; pyruvate; riboflavin; S-adenosyl-L-methionine; S-methyl-L-methionine; sn-glycero-3-phosphocholine; sodium; spermidine; spermine; stearate; succinate; sucrose; sulphate; sulphite; taurine; TDP; thiamine; TMP; thymidine; tryptophol; uracil; urea; uridine; H2O; xanthosine; xylitol; zymosterol; 14-demethyllanosterol; ergosta-5,7,22,24(28)-tetraen-3beta-ol.

Boundary reactions, extracellular, enters the system: butyrate; hexanoate; oleate; myristate; raffinose; melibiose; isocitrate; erythritol; D-mannitol.